KBase model GCF_000153405.2: Valine, leucine and isoleucine degradation
Organism: Psychromonas sp. CNPT3
6 reactions and 2 genes.
The model file names no subsystems; reactions are grouped by the subsystem or pathway that their identifiers have in BiGG, VMH, KEGG or MetaCyc, so a group may be only a fragment of its pathway.

1. (2S,3S)-3-hydroxy-2-methylbutanoyl-CoA:NAD+ oxidoreductase (rxn02933_c0), EC 1.1.1.178, 1.1.1.35
   NAD + 2-methyl-3-hydroxy-butyryl-CoA ⇌ NADH + H+ + 2-Methylacetoacetyl-CoA  (cytosol)
   Genes: PCNPT3_RS07080

2. acetyl-CoA:propanoyl-CoA 2-C-acetyltransferase (rxn00676_c0), EC 2.3.1.16, 2.3.1.9
   Acetyl-CoA + Propionyl-CoA ⇌ CoA + 2-Methylacetoacetyl-CoA  (cytosol)
   Genes: PCNPT3_RS07075

3. (S)-3-Hydroxyisobutyryl-CoA hydro-lyase (rxn02949_c0), EC 4.2.1.17
   H2O + Methacrylyl-CoA ⇌ (S)-3-Hydroxyisobutyryl-CoA  (cytosol)
   Genes: PCNPT3_RS07080

4. (2S,3S)-3-Hydroxy-2-methylbutanoyl-CoA hydro-liase (rxn02934_c0), EC 4.2.1.17
   2-methyl-3-hydroxy-butyryl-CoA ⇌ H2O + Tiglyl-CoA  (cytosol)
   Genes: PCNPT3_RS07080

5. L-Isoleucine:2-oxoglutarate aminotransferase (rxn01575_c0), EC 2.6.1.42
   L-Glutamate + 3MOP → 2-Oxoglutarate + L-Isoleucine  (cytosol)

6. L-leucine:NAD+ oxidoreductase(deaminating) (rxn00804_c0), EC 1.4.1.9
   NADH + NH3 + H+ + 4MOP → H2O + NAD + L-Leucine  (cytosol)

Genes: PCNPT3_RS07080, PCNPT3_RS07075